2608999.3 (emmamglass/ProbioticsAndWomensHealth): Valine, leucine and isoleucine degradation
Organism: Cupriavidus cauae
22 reactions and 66 genes.
The model file names no subsystems; reactions are grouped by the subsystem or pathway that their identifiers have in BiGG, VMH, KEGG or MetaCyc, so a group may be only a fragment of its pathway.
Identifiers like pus:CKA81_09120 are KEGG genes, often of other species, which seem to stand in for this genome's matching genes.

1. (S)-3-Hydroxyisobutyryl-CoA hydro-lyase, EC 4.2.1.17
   Methacrylyl-CoA + H2O ⇌ (S)-3-Hydroxyisobutyryl-CoA  (cytosol)
   Genes: pus:CKA81_09120 or dex:HWD60_13890 or txi:TH3_10075 or rpj:N234_00500 or cgd:CR3_2437 or cuh:BJN34_24065 or bhz:ACR54_00516 or cgd:CR3_3062 or anx:ACH33_09500

2. Unsaturated Acyl-Coa Hydratase, EC 4.2.1.17
   2-methyl-3-hydroxy-butyryl-CoA ⇌ Tiglyl-CoA + H2O  (cytosol)
   Genes: pus:CKA81_09120 or dex:HWD60_13890 or txi:TH3_10075 or rpj:N234_00500 or cgd:CR3_2437 or cuh:BJN34_24065 or bhz:ACR54_00516 or cgd:CR3_3062 or anx:ACH33_09500

3. Isovaleryl-Coa Dehydrogenase, EC 1.3.8.4, 1.3.99.10, 1.3.99.3
   Isovaleryl-CoA + FAD ⇌ FADH2 + Dimethylacryloyl-CoA  (cytosol)
   Genes: reh:H16_B0722 or sen:SACE_5025 or rpt:Rpal_0885 or rme:Rmet_5358 or cgd:CR3_3895 or reh:H16_B0721 or vpd:VAPA_2c01070 or cgd:CR3_1009 or cgd:CR3_3066 or cgd:CR3_3108 or rin:ACS15_4403 or axe:P40_21395 or rme:Rmet_5357 or fre:Franean1_4497 or cgd:CR3_0076 or btei:WS51_21140 or cgd:CR3_0891 or cgd:CR3_4505 or boz:DBV39_08730 or hdt:HYPDE_28608 or rpj:N234_27510 or vei:Veis_1810 or cgd:CR3_1771

4. Enoyl-Coa Hydratase, 3-Hydroxyisovaleryl-Coa Forming, EC 4.2.1.17
   Dimethylacryloyl-CoA + H2O ⇌ 3-Hydroxyisovaleryl-CoA  (cytosol)
   Genes: pus:CKA81_09120 or dex:HWD60_13890 or txi:TH3_10075 or rpj:N234_00500 or cgd:CR3_2437 or cuh:BJN34_24065 or bhz:ACR54_00516 or cgd:CR3_3062 or anx:ACH33_09500

5. Beta-Methylcrotonyl-Coa Carboxylase, EC 6.4.1.4
   ATP + H2CO3 + Dimethylacryloyl-CoA → ADP + Phosphate + H+ + 3-Methylglutaconyl-CoA  (cytosol)
   Genes: cgd:CR3_0085 or cgd:CR3_0091

6. Methylglutaconyl-Coa Hydratase, EC 4.2.1.18
   HMG-CoA ⇌ 3-Methylglutaconyl-CoA + H2O  (cytosol)
   Genes: cgd:CR3_0087

7. (R)-Methylmalonyl-Coa Coa-Carbonylmutase, EC 5.4.99.2
   L-methylmalonyl-CoA ⇌ Succinyl-CoA  (cytosol)
   Genes: lis:LIL_20263 or pfla:Pflav_041560

8. 3-Hydroxy-2-methylpropanoate:NAD+ oxidoreductase, EC 1.1.1.31, 1.1.1.35
   (2R)-3-hydroxy-2-methylpropanoate + NAD ⇌ (2S)-2-methyl-3-oxopropanoate + NADH + H+  (cytosol)
   Genes: krs:EQG70_00755 or tbi:Tbis_2099 or reu:Reut_B4259 or cgd:CR3_4094 or reh:H16_A3004 or ssx:SACTE_0343 or cgc:Cyagr_2684 or sro:Sros_6151

9. Methylmalonate-Semialdehyde Dehydrogenase (Acylating), EC 1.2.1.27
   NAD + CoA + (2S)-2-methyl-3-oxopropanoate ⇌ NADH + CO2 + Propionyl-CoA  (cytosol)
   Genes: cgd:CR3_3502 or cbw:RR42_s2814

10. Acetyl-Coa C-Acyltransferase, EC 2.3.1.16, 2.3.1.9
   2-Methylacetoacetyl-CoA + CoA ⇌ Acetyl-CoA + Propionyl-CoA  (cytosol)
   Genes: sfi:SFUL_1887 or cgd:CR3_0379 or cgd:CR3_4448

11. Propionyl-Coa Carboxylase, EC 6.4.1.3
   ATP + Propionyl-CoA + H2CO3 → D-methylmalonyl-CoA + ADP + Phosphate + H+  (cytosol)
   Genes: sal:Sala_1854 or cgd:CR3_3800

12. Methylmalonyl-Coa Epimerase, EC 5.1.99.1
   L-methylmalonyl-CoA ⇌ D-methylmalonyl-CoA  (cytosol)
   Genes: ccup:BKK81_19465

13. Valine Transaminase, EC 2.6.1.42, 2.6.1.6
   2-Oxoglutarate + L-Valine ⇌ L-Glutamate + 3-Methyl-2-oxobutanoate  (cytosol)
   Genes: cgd:CR3_2117 or bhz:ACR54_00505

14. Isoleucine Transaminase, EC 2.6.1.42
   L-Isoleucine + 2-Oxoglutarate ⇌ L-Glutamate + 3MOP  (cytosol)
   Genes: cgd:CR3_2117 or bhz:ACR54_00505

15. BRANCHED-CHAINAMINOTRANSFERLEU-RXN, EC 2.6.1.42, 2.6.1.6, 2.6.1.67
   L-Leucine + 2-Oxoglutarate ⇌ L-Glutamate + 4MOP  (cytosol)
   Genes: cgd:CR3_2117 or bhz:ACR54_00505

16. L-3-Amino-isobutanoate:2-oxoglutarate aminotransferase, EC 2.6.1.22
   2-Oxoglutarate + L-3-Amino-isobutyrate ⇌ L-Glutamate + 3-Oxo-2-methylpropanoate  (cytosol)
   Genes: cgd:CR3_3229

17. (S)-Methylmalonate semialdehyde:NAD+ oxidoreductase, EC 1.2.1.3
   3-Oxo-2-methylpropanoate + H2O + NAD ⇌ Methylmalonate + NADH + 2 H+  (cytosol)
   Genes: cgd:CR3_1231 or rpj:N234_23300 or cgd:CR3_1990 or cgd:CR3_4330 or sld:T261_0279 or cgd:CR3_2485 or ctt:CtCNB1_3907

18. L-Alanine:3-oxopropanoate aminotransferase, EC 2.6.1.18
   L-Alanine + 3-Oxo-2-methylpropanoate ⇌ L-3-Amino-isobutyrate + Pyruvate  (cytosol)
   Genes: cgd:CR3_0211

19. 3-methyl-2-oxobutanoate dehydrogenase, 4-Methyl-2-oxopentanoate transforming, EC 1.2.4.4
   TPP + 4MOP + H+ ⇌ 3-Methyl-1-hydroxybutyl-TPP + CO2  (cytosol)
   Genes: phm:PSMK_10410 or nmv:NITMOv2_0059

20. 3-methyl-2-oxobutanoate dehydrogenase, 3-Methyl-2-oxopentanoate transforming, EC 1.2.4.4
   3MOP + TPP + H+ ⇌ 2-Methyl-1-hydroxybutyl-TPP + CO2  (cytosol)
   Genes: phm:PSMK_10410 or nmv:NITMOv2_0059

21. 3-methyl-2-oxobutanoate dehydrogenase, EC 1.2.4.4
   TPP + H+ + 3-Methyl-2-oxobutanoate ⇌ CO2 + 2-Methyl-1-hydroxypropyl-TPP  (cytosol)
   Genes: phm:PSMK_10410 or nmv:NITMOv2_0059

22. 3-methyl-2-oxobutanoate dehydrogenase, 2-Methyl-1-hydroxypropyl-ThPP transforming, EC 1.2.4.4
   2-Methyl-1-hydroxypropyl-TPP + Lipoamide ⇌ TPP + S-(2-Methylpropionyl)-dihydrolipoamide  (cytosol)
   Genes: phm:PSMK_10410 or nmv:NITMOv2_0059